Organism: Cystobacter ferrugineus. Proteins placed by automatic annotation (unreviewed entries).

Sub-pathway: prephenate from chorismate
Step 1 of 1: chorismate mutase (EC 5.4.99.5); prephenate dehydratase (EC 4.2.1.51). Genes: BON30_19215 (A0A1L9BBL9)
  chorismate = prephenate [RHEA:13897]
  prephenate + H(+) = 3-phenylpyruvate + CO2 + H2O [RHEA:21648]

Pathway: prephenate biosynthesis (metabolic intermediate biosynthesis) in Cystobacter ferrugineus.
